AGORA2 Myroides odoratimimus PR63039: Folate metabolism
Organism: Myroides odoratimimus PR63039
22 reactions and 18 genes.
Reactions are grouped by the subsystem they have in other AGORA2 strains.

1. 4-amino-4-deoxychorismate synthase (ADCS), EC 2.6.1.85
   chorismate + L-glutamine -> 4-amino-4-deoxychorismate + L-glutamate  (cytoplasm)
   Genes: Myroides_odoratimimus_PR63039__.RAST.CDS.1287 or Myroides_odoratimimus_PR63039__.RAST.CDS.3328 or Myroides_odoratimimus_PR63039__.RAST.CDS.1287 or Myroides_odoratimimus_PR63039__.RAST.CDS.3327

2. 4-aminobenzoate synthase (ADCL), EC 4.1.3.38
   4-amino-4-deoxychorismate -> 4-Aminobenzoate + proton + Pyruvate  (cytoplasm)
   Genes: Myroides_odoratimimus_PR63039__.RAST.CDS.1938

3. dihydropteroate synthase (DHPS), EC 2.5.1.15
   2-Amino-4-hydroxy-6-hydroxymethyl-7,8-dihydropteridine + 4-Aminobenzoate -> Dihydropteroate + Water  (cytoplasm)
   Genes: Myroides_odoratimimus_PR63039__.RAST.CDS.3234

4. dihydrofolate synthase (DHFS), EC 6.3.2.12
   ATP + Dihydropteroate + L-glutamate -> ADP + 7,8-Dihydrofolate + proton + hydrogenphosphate  (cytoplasm)
   Genes: Myroides_odoratimimus_PR63039__.RAST.CDS.78 and Myroides_odoratimimus_PR63039__.RAST.CDS.78

5. dihydrofolate reductase (DHFOR2), EC 1.5.1.3
   7,8-Dihydrofolate + Nicotinamide adenine dinucleotide phosphate <-> Folate + Nicotinamide adenine dinucleotide phosphate - reduced  (cytoplasm)
   Genes: Myroides_odoratimimus_PR63039__.RAST.CDS.1743 or Myroides_odoratimimus_PR63039__.RAST.CDS.1149

6. Dihydrofolate Reductase (DHFR), EC 1.5.1.3
   7,8-Dihydrofolate + proton + Nicotinamide adenine dinucleotide phosphate - reduced <-> Nicotinamide adenine dinucleotide phosphate + 5,6,7,8-Tetrahydrofolate  (cytoplasm)
   Genes: Myroides_odoratimimus_PR63039__.RAST.CDS.1149 or Myroides_odoratimimus_PR63039__.RAST.CDS.1743

7. TetrahydrofolateL-glutamate gamma-ligase (ADP-forming) (FPGS_tm), EC 6.3.2.17
   ATP + L-glutamate + 5,6,7,8-Tetrahydrofolate -> ADP + proton + hydrogenphosphate + Tetrahydrofolyl-[Glu](2)  (cytoplasm)
   Genes: Myroides_odoratimimus_PR63039__.RAST.CDS.78 and Myroides_odoratimimus_PR63039__.RAST.CDS.78

8. Formate-Tetrahydrofolate Ligase (FTHFL), EC 6.3.2.17
   ATP + Formate + 5,6,7,8-Tetrahydrofolate -> 10-Formyltetrahydrofolate + ADP + hydrogenphosphate  (cytoplasm)
   Genes: Myroides_odoratimimus_PR63039__.RAST.CDS.247

9. Folylpolyglutamate Synthetase (10Fthf) (FPGS7), EC 6.3.2.17
   10-Formyltetrahydrofolate + ATP + 4 L-glutamate -> 10-formyltetrahydrofolate-[Glu](5) + ADP + 3 Water + proton + hydrogenphosphate  (cytoplasm)
   Genes: Myroides_odoratimimus_PR63039__.RAST.CDS.78 and Myroides_odoratimimus_PR63039__.RAST.CDS.78

10. Methenyltetrahydrofolate Cyclohydrolase (MTHFC), EC 3.5.4.9
   Water + 5,10-Methenyltetrahydrofolate <-> 10-Formyltetrahydrofolate + proton  (cytoplasm)
   Genes: Myroides_odoratimimus_PR63039__.RAST.CDS.247 or (Myroides_odoratimimus_PR63039__.RAST.CDS.2068 and Myroides_odoratimimus_PR63039__.RAST.CDS.2068)

11. dihydropteroate synthase (FOLD3), EC 2.5.1.15
   2-Amino-4-hydroxy-6-hydroxymethyl-7,8-dihydropteridine diphosphate + 4-Aminobenzoate -> Dihydropteroate + Diphosphate  (cytoplasm)
   Genes: Myroides_odoratimimus_PR63039__.RAST.CDS.3234

12. alkaline phosphatase (Dihydroneopterin) (AKP1), EC 3.1.3.1
   7,8-dihydroneopterin 3-triphosphate(4-) + 3 Water -> Dihydroneopterin + 2 proton + 3 hydrogenphosphate  (cytoplasm)
   Genes: Myroides_odoratimimus_PR63039__.RAST.CDS.2761 or Myroides_odoratimimus_PR63039__.RAST.CDS.1202

13. dihydroneopterin aldolase (DHNPA), EC 4.1.2.25
   Dihydroneopterin -> 2-Amino-4-hydroxy-6-hydroxymethyl-7,8-dihydropteridine + glycolaldehyde  (cytoplasm)
   Genes: Myroides_odoratimimus_PR63039__.RAST.CDS.1054

14. 2-amino-4-hydroxy-6-hydroxymethyldihydropteridine diphosphokinase (HPPK), EC 2.7.6.3
   2-Amino-4-hydroxy-6-hydroxymethyl-7,8-dihydropteridine + ATP -> 2-Amino-4-hydroxy-6-hydroxymethyl-7,8-dihydropteridine diphosphate + AMP + proton  (cytoplasm)
   Genes: Myroides_odoratimimus_PR63039__.RAST.CDS.1697

15. Meso-diaminopimelate D-dehydrogenase (DAPMDH), EC 1.4.1.16
   meso-2,6-Diaminoheptanedioate + Water + Nicotinamide adenine dinucleotide phosphate <-> proton + L-2-Amino-6-oxopimelate + Nicotinamide adenine dinucleotide phosphate - reduced + Ammonium  (cytoplasm)
   Genes: Myroides_odoratimimus_PR63039__.RAST.CDS.2803

16. 5-Formethyltetrahydrofolate Cyclo-Ligase (FTHFCL), EC 6.3.3.2
   5-formyltetrahydrofolate(2-) + ATP -> ADP + 5,10-Methenyltetrahydrofolate + hydrogenphosphate  (cytoplasm)
   Genes: Myroides_odoratimimus_PR63039__.RAST.CDS.1238

17. Methylenetetrahydrofolate Dehydrogenase (NADP) (MTHFD), EC 1.5.1.5
   5,10-Methylenetetrahydrofolate + Nicotinamide adenine dinucleotide phosphate <-> 5,10-Methenyltetrahydrofolate + Nicotinamide adenine dinucleotide phosphate - reduced  (cytoplasm)
   Genes: Myroides_odoratimimus_PR63039__.RAST.CDS.2068 and Myroides_odoratimimus_PR63039__.RAST.CDS.2068

18. methylenetetrahydrofolate reductase NADPH2 (METFR), EC 1.5.1.20
   5-Methyltetrahydrofolate + Nicotinamide adenine dinucleotide phosphate <-> 2 proton + 5,10-Methylenetetrahydrofolate + Nicotinamide adenine dinucleotide phosphate - reduced  (cytoplasm)
   Genes: Myroides_odoratimimus_PR63039__.RAST.CDS.1381

19. GTP 7, 8-8, 9-Dihydrolase (r0120), EC 3.5.4.16
   GTP + Water -> Formamidopyrimidine nucleoside triphosphate  (cytoplasm)
   Genes: Myroides_odoratimimus_PR63039__.RAST.CDS.2470

20. Formamidopyrimidine Nucleoside Triphosphate 7, 8-8, 9-Dihydrolase (r0775), EC 3.5.4.16
   Formamidopyrimidine nucleoside triphosphate + Water -> 2,5-Diaminopyrimidine nucleoside triphosphate + Formate + proton  (cytoplasm)
   Genes: Myroides_odoratimimus_PR63039__.RAST.CDS.2470

21. GTP 7, 8-8, 9-Dihydrolase (r0777), EC 3.5.4.16
   2,5-Diaminopyrimidine nucleoside triphosphate -> 2,5-Diamino-6-(5-triphosphoryl-3,4-trihydroxy-2-oxopentyl)- amino-4-oxopyrimidine  (cytoplasm)
   Genes: Myroides_odoratimimus_PR63039__.RAST.CDS.2470

22. 2-Amino-4-Hydroxy-6- (Erythro-1, 2, 3-Trihydroxypropyl) Dihydropteridine Triphosphate 7, 8-8, 9-Dihydrolase (r0708), EC 3.5.4.16
   7,8-dihydroneopterin 3-triphosphate(4-) + Water -> 2,5-Diamino-6-(5-triphosphoryl-3,4-trihydroxy-2-oxopentyl)- amino-4-oxopyrimidine  (cytoplasm)
   Genes: Myroides_odoratimimus_PR63039__.RAST.CDS.2470

Genes: Myroides_odoratimimus_PR63039__.RAST.CDS.1938, Myroides_odoratimimus_PR63039__.RAST.CDS.1287, Myroides_odoratimimus_PR63039__.RAST.CDS.3328, Myroides_odoratimimus_PR63039__.RAST.CDS.3327, Myroides_odoratimimus_PR63039__.RAST.CDS.2761, Myroides_odoratimimus_PR63039__.RAST.CDS.1202, Myroides_odoratimimus_PR63039__.RAST.CDS.2803, Myroides_odoratimimus_PR63039__.RAST.CDS.1743, Myroides_odoratimimus_PR63039__.RAST.CDS.1149, Myroides_odoratimimus_PR63039__.RAST.CDS.78, Myroides_odoratimimus_PR63039__.RAST.CDS.1054, Myroides_odoratimimus_PR63039__.RAST.CDS.3234, Myroides_odoratimimus_PR63039__.RAST.CDS.1238, Myroides_odoratimimus_PR63039__.RAST.CDS.247, Myroides_odoratimimus_PR63039__.RAST.CDS.1697, Myroides_odoratimimus_PR63039__.RAST.CDS.1381, Myroides_odoratimimus_PR63039__.RAST.CDS.2068, Myroides_odoratimimus_PR63039__.RAST.CDS.2470